Pathway: Biotin metabolism - Sulfurospirillum sp. 1612
KEGG pathway sulu00780
Organism: Sulfurospirillum sp. 1612 (Prokaryotes > Bacteria > Campylobacterota > Sulfurospirillum)
Projected from a reference pathway through KEGG orthologs, so not all of it need apply to this organism.
Only part of this genome's gene assignments is listed here.
Class: Metabolism > Metabolism of cofactors and vitamins

Reactions:
- 3-Ketoglutaryl-[acp] methyl ester => 3-Hydroxyglutaryl-[acp] methyl ester. 3-Ketoglutaryl-[acp] methyl ester + NADPH + H+ <=> 3-Hydroxyglutaryl-[acp] methyl ester + NADP+ (R10116, EC 1.1.1.100). Catalysed by 3-oxoacyl-[acyl-carrier protein] reductase: fabG (SFB89_09940).
- Enoylglutaryl-[acp] methyl ester => Glutaryl-[acp] methyl ester. Enoylglutaryl-[acp] methyl ester + NADPH + H+ <=> Glutaryl-[acp] methyl ester + NADP+ (R10118, EC 1.3.1.10). Catalysed by enoyl-[acyl-carrier protein] reductase I: fabI (SFB89_09675).
- 3-Ketopimeloyl-[acp] methyl ester => 3-Hydroxypimeloyl-[acp] methyl ester. 3-Ketopimeloyl-[acp] methyl ester + NADPH + H+ <=> 3-Hydroxypimeloyl-[acp] methyl ester + NADP+ (R10120, EC 1.1.1.100). Catalysed by 3-oxoacyl-[acyl-carrier protein] reductase: fabG.
- Enoylpimeloyl-[acp] methyl ester => Pimeloyl-[acyl-carrier protein] methyl ester. Enoylpimeloyl-[acp] methyl ester + NADPH + H+ <=> Pimeloyl-[acyl-carrier protein] methyl ester + NADP+ (R10122, EC 1.3.1.10). Catalysed by enoyl-[acyl-carrier protein] reductase I: fabI.
